Purine biosynthesis in Caldimonas brevitalea DSM 7029

Genome GCF_001017435.1 (Betaproteobacteria); 16 of 20 orthologous groups present.

- PurF, Glutamine phosphoribosylpyrophosphate amidotransferase (COG0034; EC 2.4.2.14): AAW51_RS07980 (WP_047194182.1, 505 aa)
  5-phospho-beta-D-ribosylamine + L-glutamate + diphosphate = 5-phospho-alpha-D-ribose 1-diphosphate + L-glutamine + H2O
- PurD, Phosphoribosylamine-glycine ligase (COG0151; EC 6.3.4.13): AAW51_RS07765 (WP_047194148.1, 426 aa)
  5-phospho-beta-D-ribosylamine + glycine + ATP = N(1)-(5-phospho-beta-D-ribosyl)glycinamide + ADP + phosphate + H(+)
- PurN, Folate-dependent phosphoribosylglycinamide formyltransferase (COG0299; EC 2.1.2.2): AAW51_RS06845 (WP_047194010.1, 208 aa)
  N(1)-(5-phospho-beta-D-ribosyl)glycinamide + (6R)-10-formyltetrahydrofolate = N(2)-formyl-N(1)-(5-phospho-beta-D-ribosyl)glycinamide + (6S)-5,6,7,8-tetrahydrofolate + H(+)
- PurU, Formyltetrahydrofolate hydrolase (COG0788; EC 3.5.1.10): AAW51_RS26725 (WP_047197052.1, 294 aa)
  (6R)-10-formyltetrahydrofolate + H2O = (6S)-5,6,7,8-tetrahydrofolate + formate + H(+)
- PurL1, Phosphoribosylformylglycinamidine (FGAM) synthase, synthetase domain (COG0046; EC 6.3.5.3): AAW51_RS12915 (WP_047194944.1, 1330 aa)
  N(2)-formyl-N(1)-(5-phospho-beta-D-ribosyl)glycinamide + L-glutamine + ATP + H2O = 2-formamido-N(1)-(5-O-phospho-beta-D-ribosyl)acetamidine + L-glutamate + ADP + phosphate + H(+)
- PurL2, Phosphoribosylformylglycinamidine (FGAM) synthase, glutamine amidotransferase domain (COG0047; EC 6.3.5.3): AAW51_RS12915 (WP_047194944.1, 1330 aa)
  N(2)-formyl-N(1)-(5-phospho-beta-D-ribosyl)glycinamide + L-glutamine + ATP + H2O = 2-formamido-N(1)-(5-O-phospho-beta-D-ribosyl)acetamidine + L-glutamate + ADP + phosphate + H(+)
- PurM, Phosphoribosylaminoimidazole (AIR) synthetase (COG0150; EC 6.3.3.1): AAW51_RS18770 (WP_047195824.1, 344 aa)
  2-formamido-N(1)-(5-O-phospho-beta-D-ribosyl)acetamidine + ATP = 5-amino-1-(5-phospho-beta-D-ribosyl)imidazole + ADP + phosphate + H(+)
- PurK, Phosphoribosylaminoimidazole carboxylase (NCAIR synthetase) (COG0026; EC 6.3.4.18): AAW51_RS04625 (WP_047193656.1, 388 aa)
  5-amino-1-(5-phospho-beta-D-ribosyl)imidazole + hydrogencarbonate + ATP = 5-carboxyamino-1-(5-phospho-D-ribosyl)imidazole + ADP + phosphate + 2 H(+)
- PurE, Phosphoribosylcarboxyaminoimidazole (NCAIR) mutase (COG0041; EC 5.4.99.18): AAW51_RS04630 (WP_047197421.1, 158 aa)
  5-carboxyamino-1-(5-phospho-D-ribosyl)imidazole + H(+) = 5-amino-1-(5-phospho-D-ribosyl)imidazole-4-carboxylate
- PurC, Phosphoribosylaminoimidazole-succinocarboxamide (SAICAR) synthase (COG0152; EC 6.3.2.6): AAW51_RS04640 (WP_047193658.1, 299 aa)
  5-amino-1-(5-phospho-D-ribosyl)imidazole-4-carboxylate + L-aspartate + ATP = (2S)-2-[5-amino-1-(5-phospho-beta-D-ribosyl)imidazole-4-carboxamido]succinate + ADP + phosphate + 2 H(+)
- PurB, Adenylosuccinate lyase (COG0015; EC 4.3.2.2): AAW51_RS01175 (WP_047193160.1, 457 aa)
  (1) N(6)-(1,2-dicarboxyethyl)-AMP = fumarate + AMP. (2) (2S)-2-[5-amino-1-(5-phospho-beta-D-ribosyl)imidazole-4-carboxamido]succinate = 5-amino-1-(5-phospho-beta-D-ribosyl)imidazole-4-carboxamide + fumarate
- PurH, Phosphoribosylaminoimidazolecarboxamide formyltransferase (AICAR transformylase) (COG0138; EC 2.1.2.3): AAW51_RS05960 (WP_047193878.1, 522 aa)
  (6R)-10-formyltetrahydrofolate + 5-amino-1-(5-phospho-beta-D-ribosyl)imidazole-4-carboxamide = 5-formamido-1-(5-phospho-D-ribosyl)imidazole-4-carboxamide + (6S)-5,6,7,8-tetrahydrofolate
- PurA, Adenylosuccinate synthase (COG0104; EC 6.3.4.4): AAW51_RS11490 (WP_047194731.1, 443 aa)
  IMP + L-aspartate + GTP = N(6)-(1,2-dicarboxyethyl)-AMP + GDP + phosphate + 2 H(+)
- GuaB, IMP dehydrogenase/GMP reductase (COG0516; EC 1.1.1.205): AAW51_RS12510 (WP_047194881.1, 490 aa), AAW51_RS19280 (WP_047195903.1, 325 aa)
  IMP + NAD(+) + H2O = XMP + NADH + H(+)
- GuaA1, GMP synthase, glutamine amidotransferase domain (COG0518; EC 6.3.5.2): AAW51_RS12515 (WP_047197731.1, 527 aa)
  XMP + L-glutamine + ATP + H2O = GMP + L-glutamate + AMP + diphosphate + 2 H(+)
- GuaA2, GMP synthase, PP-ATPase domain/subunit (COG0519; EC 6.3.5.2): AAW51_RS12515 (WP_047197731.1, 527 aa)
  XMP + L-glutamine + ATP + H2O = GMP + L-glutamate + AMP + diphosphate + 2 H(+)
Not found in this genome: PurT (COG0027), PurS (COG1828), PurP (COG1759), PurO (COG3363)
